# ZBP1
Organism: Homo sapiens
Evidence: text mining, prediction, high-throughput screens or automatic expansion of pathway diagrams; not curated as such by hand
Identifier: Q9H171
Protein name: Z-DNA-binding protein 1

Text-mined or predicted regulation:
Transcription factors without a cited paper, each regulates transcription of ZBP1: BACH2, BHLHE22, MEF2B [ReMap, DoRothEA confidence D]; BATF, TCF12 [ENCODE-proximal]; CTCF, EGR1, ETS1, FOS, HNF4A, MITF, RUNX1 [PAZAR, DoRothEA confidence D]; EP300, NANOG, SRF [ENCODE-distal]